# Lipid metabolism > galactolipid and sulfolipid biosynthesis

Organism: Lactuca sativa
Source: MapMan bin assignment (PLAZA 5.0)

Lipid metabolism > galactolipid and sulfolipid biosynthesis > phosphatidate phosphatase (3):
Lsat_1_v5_gn_4_125541, Lsat_1_v5_gn_1_54840, Lsat_1_v5_gn_1_21000

Lipid metabolism > galactolipid and sulfolipid biosynthesis > monogalactosyldiacylglycerol synthase (MGD) (2):
- Lsat_1_v5_gn_6_77840
- Lsat_1_v5_gn_7_44320

Lipid metabolism > galactolipid and sulfolipid biosynthesis > digalactosyldiacylglycerol synthase (DGD) (2):
- Lsat_1_v5_gn_7_5460
- Lsat_1_v5_gn_1_58180

Lipid metabolism > galactolipid and sulfolipid biosynthesis > galactolipid galactosyltransferase (SFR2) (1):
Lsat_1_v5_gn_6_116201

Lipid metabolism > galactolipid and sulfolipid biosynthesis > plastidial UDP-glucose pyrophosphorylase (1):
Lsat_1_v5_gn_2_123720

Lipid metabolism > galactolipid and sulfolipid biosynthesis > UDP-sulfoquinovose synthase (1):
- Lsat_1_v5_gn_3_23900

Lipid metabolism > galactolipid and sulfolipid biosynthesis > UDP-sulfoquinovose:DAG sulfoquinovosyltransferase (2):
Lsat_1_v5_gn_5_155081, Lsat_1_v5_gn_9_36000

Identifier: 5.3
Parent bin: Lipid metabolism
Child terms with annotated genes: Lipid metabolism > galactolipid and sulfolipid biosynthesis > phosphatidate phosphatase (3); Lipid metabolism > galactolipid and sulfolipid biosynthesis > monogalactosyldiacylglycerol synthase (MGD) (2); Lipid metabolism > galactolipid and sulfolipid biosynthesis > digalactosyldiacylglycerol synthase (DGD) (2); Lipid metabolism > galactolipid and sulfolipid biosynthesis > galactolipid galactosyltransferase (SFR2) (1); Lipid metabolism > galactolipid and sulfolipid biosynthesis > plastidial UDP-glucose pyrophosphorylase (1); Lipid metabolism > galactolipid and sulfolipid biosynthesis > UDP-sulfoquinovose synthase (1); Lipid metabolism > galactolipid and sulfolipid biosynthesis > UDP-sulfoquinovose:DAG sulfoquinovosyltransferase (2)
